Pathway: O-Antigen repeat unit biosynthesis - Corynebacterium riegelii
KEGG pathway crie00542
Organism: Corynebacterium riegelii (Prokaryotes > Bacteria > Actinomycetota > Corynebacterium)
Derived from the reference map by orthology, which does not show that the pathway is active here.
Only part of this genome's gene assignments is listed here.
Class: Metabolism > Glycan biosynthesis and metabolism

## Genes
AK829_04600: UDP-phosphate alpha-N-acetylglucosaminyl 1-phosphate transferase [K02851; EC 2.7.8.33, 2.7.8.35]
